Coenzyme A biosynthesis in Ureibacillus terrenus

Class: Cofactor biosynthesis. Proteins placed by automatic annotation (unreviewed entries).

Sub-pathway: CoA from (R)-pantothenate
Step 1 of 5: pantothenate kinase (EC 2.7.1.33). Genes: coaX (FKZ59_12085, A0A540UYC0)
  (R)-pantothenate + ATP = (R)-4'-phosphopantothenate + ADP + H(+) [RHEA:16373]
Step 4 of 5: pantetheine-phosphate adenylyltransferase (EC 2.7.7.3). Genes: coaD (FKZ59_04060, A0A540V446)
  (R)-4'-phosphopantetheine + ATP + H(+) = 3'-dephospho-CoA + diphosphate [RHEA:19801]
Step 5 of 5: dephospho-CoA kinase (EC 2.7.1.24). Genes: coaE (FKZ59_08770, A0A540V1J6)
  3'-dephospho-CoA + ATP = ADP + CoA + H(+) [RHEA:18245]
